Carbon fixation pathways in prokaryotes - Candidatus Methylopumilus turicensis
KEGG pathway mbac00720
Organism: Candidatus Methylopumilus turicensis (Prokaryotes > Bacteria > Betaproteobacteria > Methylopumilus)
Genes are placed on KEGG's reference pathway by orthology. The organism may not use every step.
Class: Metabolism > Energy metabolism

## Reactions
  Acetyl-CoA => Malonyl-CoA. ATP + Acetyl-CoA + HCO3- <=> ADP + Orthophosphate + Malonyl-CoA (R00742, EC 6.4.1.2). Catalysed by acetyl-CoA carboxylase, biotin carboxylase subunit: accC (BN1209_0009); acetyl-CoA carboxylase carboxyl transferase subunit alpha: accA (BN1209_0724); acetyl-CoA carboxylase carboxyl transferase subunit beta: accD (BN1209_0984); acetyl-CoA carboxylase biotin carboxyl carrier protein: accB (BN1209_0010).
  Succinate <=> Fumarate. Quinone + Succinate <=> Hydroquinone + Fumarate (R02164, EC 1.3.5.1). Catalysed by succinate dehydrogenase flavoprotein subunit: sdhA (BN1209_0540); succinate dehydrogenase iron-sulfur subunit: sdhB (BN1209_0541); succinate dehydrogenase cytochrome b subunit: BN1209_0538; succinate dehydrogenase membrane anchor subunit: BN1209_0539.
  Fumarate <=> (S)-Malate. (S)-Malate <=> Fumarate + H2O (R01082, EC 4.2.1.2). Catalysed by fumarate hydratase, class I: BN1209_0545.
  L-erythro-3-Methylmalyl-CoA => 2-Methylfumaryl-CoA. L-erythro-3-Methylmalyl-CoA <=> 2-Methylfumaryl-CoA + H2O (R05076, EC 4.2.1.148). Catalysed by 2-methylfumaryl-CoA hydratase: BN1209_0534.
  Pyruvate => Oxaloacetate. ATP + Pyruvate + HCO3- <=> ADP + Orthophosphate + Oxaloacetate (R00344, EC 6.4.1.1). Catalysed by pyruvate carboxylase subunit A: accC (BN1209_0869); pyruvate carboxylase subunit B: pycB (BN1209_0868).
  Succinate => Succinyl-CoA. ATP + Succinate + CoA <=> ADP + Orthophosphate + Succinyl-CoA (R00405, EC 6.2.1.5). Catalysed by succinyl-CoA synthetase alpha subunit: sucD (BN1209_0610); succinyl-CoA synthetase beta subunit: sucC (BN1209_0609).
  2-Oxoglutarate => Isocitrate. Isocitrate + NADP+ <=> 2-Oxoglutarate + CO2 + NADPH + H+ (R00267, EC 1.1.1.42). Catalysed by isocitrate dehydrogenase: icd (BN1209_0442).
  Isocitrate => cis-Aconitate. Isocitrate <=> cis-Aconitate + H2O (R01900, EC 4.2.1.3). Catalysed by aconitate hydratase 2 / 2-methylisocitrate dehydratase: acnB (BN1209_1048), BN1209_1049, BN1209_0530.
  cis-Aconitate => Citrate. Citrate <=> cis-Aconitate + H2O (R01325, EC 4.2.1.3). Catalysed by aconitate hydratase 2 / 2-methylisocitrate dehydratase: acnB, BN1209_1049, BN1209_0530.
  10-Formyltetrahydrofolate => 5,10-Methenyltetrahydrofolate. 5,10-Methenyltetrahydrofolate + H2O <=> 10-Formyltetrahydrofolate + H+ (R01655, EC 3.5.4.9). Catalysed by methylenetetrahydrofolate dehydrogenase (NADP+) / methenyltetrahydrofolate cyclohydrolase: folD (BN1209_0056).
  5,10-Methenyltetrahydrofolate => 5,10-Methylenetetrahydrofolate. 5,10-Methylenetetrahydrofolate + NADP+ <=> 5,10-Methenyltetrahydrofolate + NADPH (R01220, EC 1.5.1.5). Catalysed by methylenetetrahydrofolate dehydrogenase (NADP+) / methenyltetrahydrofolate cyclohydrolase: folD.
  Acetate => Acetyl-CoA. ATP + Acetate + CoA <=> AMP + Diphosphate + Acetyl-CoA (R00235, EC 6.2.1.1). Catalysed by acetyl-CoA synthetase: acs (BN1209_0717), acs (BN1209_0528), BN1209_0544.
